MapMan bin: Protein biosynthesis > mRNA quality control > Exon Junction complex (EJC) > core components > helicase component eIF4A3
Species: Allium sativum
Database: MapMan bin assignment (PLAZA 5.0)
Identifier: 17.3.1.1.1
Parent bin: Protein biosynthesis > mRNA quality control > Exon Junction complex (EJC) > core components

Genes assigned to this bin (2):
- Asa5G05992
- Asa6G06907
